Organism: Vreelandella andesensis. Proteins placed by automatic annotation (unreviewed entries).

Sub-pathway: D-glycero-alpha-D-manno-heptose 7-phosphate and D-glycero-beta-D-manno-heptose 7-phosphate from sedoheptulose 7-phosphate
Step 1 of 1: D-sedoheptulose-7-phosphate isomerase (EC 5.3.1.28). Genes: gmhA (ELY33_05475, A0A433KRZ1)
  2 D-sedoheptulose 7-phosphate = D-glycero-alpha-D-manno-heptose 7-phosphate + D-glycero-beta-D-manno-heptose 7-phosphate [RHEA:27489]

Pathway: D-glycero-D-manno-heptose 7-phosphate biosynthesis (carbohydrate biosynthesis) in Vreelandella andesensis.
